MapMan bin: Photosynthesis > photophosphorylation > chlororespiration > NADH dehydrogenase-like (NDH) complex > subcomplex B
Species: Zostera marina
Database: MapMan bin assignment (PLAZA 5.0)
Identifier: 1.1.8.1.3
Parent bin: Photosynthesis > photophosphorylation > chlororespiration > NADH dehydrogenase-like (NDH) complex
Child terms with annotated genes: Photosynthesis > photophosphorylation > chlororespiration > NADH dehydrogenase-like (NDH) complex > subcomplex B > component PnsB1/NDF1 (1); Photosynthesis > photophosphorylation > chlororespiration > NADH dehydrogenase-like (NDH) complex > subcomplex B > component PnsB2/NDF2 (1); Photosynthesis > photophosphorylation > chlororespiration > NADH dehydrogenase-like (NDH) complex > subcomplex B > component PnsB3/NDF4 (1); Photosynthesis > photophosphorylation > chlororespiration > NADH dehydrogenase-like (NDH) complex > subcomplex B > component PnsB4/NDF6 (1)

Photosynthesis > photophosphorylation > chlororespiration > NADH dehydrogenase-like (NDH) complex > subcomplex B > component PnsB1/NDF1 (1):
Zosma01g04240

Photosynthesis > photophosphorylation > chlororespiration > NADH dehydrogenase-like (NDH) complex > subcomplex B > component PnsB2/NDF2 (1):
- Zosma04g06260

Photosynthesis > photophosphorylation > chlororespiration > NADH dehydrogenase-like (NDH) complex > subcomplex B > component PnsB3/NDF4 (1):
Zosma05g02320

Photosynthesis > photophosphorylation > chlororespiration > NADH dehydrogenase-like (NDH) complex > subcomplex B > component PnsB4/NDF6 (1):
Zosma01g04830
